EMBL GEMs Moraxella boevrei DSM 14165: 4 hydroxyphenylacetate catabolism
Organism: Moraxella boevrei DSM 14165
6 reactions and 1 gene.
The model file names no subsystems; reactions are grouped by the subsystem or pathway that their identifiers have in BiGG, VMH, KEGG or MetaCyc, so a group may be only a fragment of its pathway.

1. 4 hydroxyphenylacetate 3 monooxygenase FADH2 (4HOXPACMOF), EC 1.14.14.9
   FADH2 + O2 + 4-Hydroxyphenylacetate → FAD + H2O + 3-4-Dihydroxyphenylacetate  (cytosol)

2. 3 4 dihydroxyphenylacetate 2 3 dioxygenase (DHPDO), EC 1.13.11.15
   O2 + 3-4-Dihydroxyphenylacetate → H+ + 2-Hydroxy-5-carboxymethylmuconate-Semialdehyde  (cytosol)

3. 5 carboxymethyl 2 hydroxymuconate delta isomerase (CMHMI), EC 5.3.3.10
   5-Carboxymethyl-2-hydroxymuconate → 5-Carboxy-2-oxohept-3-enedioate  (cytosol)

4. 5 carboxy 2 oxohept 3 enedioate decarboxylation (OPTCCL)
   H+ + 5-Carboxy-2-oxohept-3-enedioate → CO2 + 2-Hydroxyhepta-2-4-dienedioate  (cytosol)
   Genes: WP_019519415.1

5. 2hh24dd hydratase (2HH24DDH)
   H2O + 2-Hydroxyhepta-2-4-dienedioate → 4-Hydroxy-2-ketopimelate  (cytosol)

6. 4h2kpi Lyase (4H2KPILY), EC 4.1.2.52
   4-Hydroxy-2-ketopimelate → Pyruvate + Succinic semialdehyde  (cytosol)